# Pentose phosphate pathway - Chlamydomonas reinhardtii
KEGG pathway cre00030
Organism: Chlamydomonas reinhardtii (Eukaryotes > Plants > Green algae > Chlorophyceae)
Derived from the reference map by orthology, which does not show that the pathway is active here.
Class: Metabolism > Carbohydrate metabolism

The pentose phosphate pathway is a process of glucose turnover that produces NADPH as reducing equivalents and pentoses as essential parts of nucleotides. There are two different phases in the pathway. One is irreversible oxidative phase in which glucose-6P is converted to ribulose-5P by oxidative decarboxylation, and NADPH is generated. The other is reversible non-oxidative phase in which phosphorylated sugars are interconverted to generate xylulose-5P, ribulose-5P, and ribose-5P. Phosphoribosyl pyrophosphate (PRPP) formed from ribose-5P is an activated compound used in the biosynthesis of histidine and purine/pyrimidine nucleotides. This pathway map also shows the Entner-Doudoroff pathway where 6-P-gluconate is dehydrated and then cleaved into pyruvate and glyceraldehyde-3P.

Pentose phosphate pathway (Pentose phosphate cycle) (module M00004, complete in this genome)
(1) beta-D-Glucose 6-phosphate => D-Glucono-1,5-lactone 6-phosphate. beta-D-Glucose 6-phosphate + NADP+ <=> D-Glucono-1,5-lactone 6-phosphate + NADPH + H+ (R02736, EC 1.1.1.363, 1.1.1.49). Catalysed by glucose-6-phosphate 1-dehydrogenase: CHLRE_08g378150v5, CHLRE_17g725550v5. Alternatively: beta-D-Glucose 6-phosphate + NAD+ <=> D-Glucono-1,5-lactone 6-phosphate + NADH + H+ (R10907, EC 1.1.1.363). Catalysed by glucose-6-phosphate 1-dehydrogenase: CHLRE_08g378150v5, CHLRE_17g725550v5.
(2) D-Glucono-1,5-lactone 6-phosphate => 6-Phospho-D-gluconate. D-Glucono-1,5-lactone 6-phosphate + H2O <=> 6-Phospho-D-gluconate (R02035, EC 3.1.1.31). Catalysed by 6-phosphogluconolactonase: CHLRE_01g034400v5, CHLRE_08g370650v5.
(3) 6-Phospho-D-gluconate => D-Ribulose 5-phosphate. 6-Phospho-D-gluconate + NADP+ <=> D-Ribulose 5-phosphate + CO2 + NADPH + H+ (R01528, EC 1.1.1.44). Catalysed by 6-phosphogluconate dehydrogenase: CHLRE_12g526800v5. Alternatively: 6-Phospho-D-gluconate + NAD+ <=> D-Ribulose 5-phosphate + CO2 + NADH + H+ (R10221, EC 1.1.1.343). Catalysed by 6-phosphogluconate dehydrogenase: CHLRE_12g526800v5.
(4) D-Ribulose 5-phosphate <=> D-Xylulose 5-phosphate (R01529, EC 5.1.3.1). Catalysed by ribulose-phosphate 3-epimerase: CHLRE_02g116450v5, CHLRE_12g511900v5.
(5) From the product of step 3: D-Ribulose 5-phosphate <=> D-Ribose 5-phosphate. D-Ribose 5-phosphate <=> D-Ribulose 5-phosphate (R01056, EC 5.3.1.6). Catalysed by ribose 5-phosphate isomerase A: CHLRE_03g187450v5, CHLRE_07g314600v5.
(6) D-Ribose 5-phosphate + D-Xylulose 5-phosphate <=> Sedoheptulose 7-phosphate + D-Glyceraldehyde 3-phosphate. Sedoheptulose 7-phosphate + D-Glyceraldehyde 3-phosphate <=> D-Ribose 5-phosphate + D-Xylulose 5-phosphate (R01641, EC 2.2.1.1). Catalysed by transketolase: CHLRE_02g080200v5.
(7) Sedoheptulose 7-phosphate + D-Glyceraldehyde 3-phosphate <=> D-Erythrose 4-phosphate + D-Fructose 6-phosphate (R08575, EC 2.2.1.2). Catalysed by transaldolase: CHLRE_14g630847v5, CHLRE_17g728900v5.
(8) D-Erythrose 4-phosphate + D-Xylulose 5-phosphate <=> D-Fructose 6-phosphate + D-Glyceraldehyde 3-phosphate. D-Fructose 6-phosphate + D-Glyceraldehyde 3-phosphate <=> D-Erythrose 4-phosphate + D-Xylulose 5-phosphate (R01067, EC 2.2.1.1). Catalysed by transketolase: CHLRE_02g080200v5.
(9) D-Fructose 6-phosphate <=> alpha-D-Glucose 6-phosphate. alpha-D-Glucose 6-phosphate <=> D-Fructose 6-phosphate (R13199, EC 5.3.1.9). Catalysed by glucose-6-phosphate isomerase: CHLRE_03g175400v5.
(10) alpha-D-Glucose 6-phosphate <=> beta-D-Glucose 6-phosphate (R02739, EC 5.3.1.9). Catalysed by glucose-6-phosphate isomerase: CHLRE_03g175400v5.

Further reactions
- D-Fructose 6-phosphate => D-Fructose 1,6-bisphosphate. ATP + D-Fructose 6-phosphate <=> ADP + D-Fructose 1,6-bisphosphate (R00756, EC 2.7.1.11). Catalysed by 6-phosphofructokinase 1: CHLRE_06g262900v5, CHLRE_12g553250v5.
- D-Fructose 1,6-bisphosphate <=> D-Glyceraldehyde 3-phosphate. D-Fructose 1,6-bisphosphate <=> Glycerone phosphate + D-Glyceraldehyde 3-phosphate (R01068, EC 4.1.2.13). Catalysed by fructose-bisphosphate aldolase, class I: CHLRE_01g006950v5, CHLRE_02g093450v5, CHLRE_02g115650v5, CHLRE_05g234550v5.
- D-Ribose 5-phosphate <=> 5-Phospho-alpha-D-ribose 1-diphosphate. ATP + D-Ribose 5-phosphate <=> AMP + 5-Phospho-alpha-D-ribose 1-diphosphate (R01049, EC 2.7.6.1). Catalysed by ribose-phosphate pyrophosphokinase: CHLRE_08g378850v5.
- D-Glyceraldehyde 3-phosphate => 3-Phospho-D-glycerate. D-Glyceraldehyde 3-phosphate + NADP+ + H2O <=> 3-Phospho-D-glycerate + NADPH + H+ (R01058, EC 1.2.1.9). Catalysed by glyceraldehyde-3-phosphate dehydrogenase (NADP+): CHLRE_12g556600v5.
- D-Fructose 1,6-bisphosphate => D-Fructose 6-phosphate. D-Fructose 1,6-bisphosphate + H2O <=> D-Fructose 6-phosphate + Orthophosphate (R00762, EC 3.1.3.11). Catalysed by fructose-1,6-bisphosphatase I: CHLRE_12g510650v5.
- alpha-D-Glucose 6-phosphate <=> beta-D-Fructose 6-phosphate (R02740, EC 5.3.1.9). Catalysed by glucose-6-phosphate isomerase: CHLRE_03g175400v5.
- D-Ribose <=> D-Ribose 5-phosphate. ATP + D-Ribose <=> ADP + D-Ribose 5-phosphate (R01051, EC 2.7.1.15). Catalysed by ribokinase: CHLRE_10g424500v5.
- alpha-D-Ribose 1-phosphate <=> D-Ribose 5-phosphate (R01057, EC 5.4.2.2). Catalysed by phosphoglucomutase: CHLRE_01g012600v5, CHLRE_06g278210v5.
- beta-D-Glucose <=> D-Glucono-1,5-lactone. beta-D-Glucose + NAD+ <=> D-Glucono-1,5-lactone + NADH + H+ (R01520, EC 1.1.1.47). Catalysed by glucose 1-dehydrogenase: CHLRE_07g315750v5.
- beta-D-Glucose <=> D-Glucono-1,5-lactone. beta-D-Glucose + NADP+ <=> D-Glucono-1,5-lactone + NADPH + H+ (R01521, EC 1.1.1.47). Catalysed by glucose 1-dehydrogenase: CHLRE_07g315750v5.
- Deoxyribose <=> 2-Deoxy-D-ribose 5-phosphate. 2-Deoxy-D-ribose 5-phosphate + ADP <=> Deoxyribose + ATP (R02750, EC 2.7.1.15). Catalysed by ribokinase: CHLRE_10g424500v5.

Compounds on the reference map, across all species
Pyruvate; D-Glucose; D-Fructose 6-phosphate; D-Ribose 5-phosphate; D-Glyceraldehyde 3-phosphate; 5-Phospho-alpha-D-ribose 1-diphosphate; D-Ribose; 3-Phospho-D-glycerate; D-Glucono-1,5-lactone; D-Ribulose 5-phosphate; 2-Dehydro-3-deoxy-D-gluconate; beta-D-Glucose; D-Xylulose 5-phosphate; D-Gluconic acid; D-Glycerate; D-Erythrose 4-phosphate; 6-Phospho-D-gluconate; D-Fructose 1,6-bisphosphate; D-Glyceraldehyde; alpha-D-Ribose 1-phosphate; 2-Phospho-D-glycerate; alpha-D-Glucose 6-phosphate; 2-Deoxy-D-ribose 1-phosphate; 2-Deoxy-D-ribose 5-phosphate; D-Ribose 1,5-bisphosphate; beta-D-Glucose 6-phosphate; D-Ribulose 1,5-bisphosphate; 6-Phospho-2-dehydro-D-gluconate; D-Glucono-1,5-lactone 6-phosphate; Deoxyribose; Sedoheptulose; 2-Amino-2-deoxy-D-gluconate; 2-Dehydro-3-deoxy-6-phospho-D-gluconate; Sedoheptulose 7-phosphate; D-arabino-Hex-3-ulose 6-phosphate; 2-Keto-D-gluconic acid; D-Glucosaminate-6-phosphate

Modules complete in this genome
- Pentose phosphate pathway (Pentose phosphate cycle) (M00004)
- PRPP biosynthesis, ribose-5P => PRPP (M00005)
- Pentose phosphate pathway, oxidative phase, glucose-6P => ribulose-5P (M00006)
- Pentose phosphate pathway, non-oxidative phase, fructose-6P => ribose-5P (M00007)

Related pathways
- Glycolysis / Gluconeogenesis; Pentose and glucuronate interconversions; Galactose metabolism; Purine metabolism; Pyrimidine metabolism; Histidine metabolism; Glyoxylate and dicarboxylate metabolism; Vitamin B6 metabolism

References
- Nishizuka Y (ed). [Metabolic Maps] (In Japanese) Tokyo Kagaku Dojin (1980)
- Nishizuka Y et al. [Cellular Functions and Metabolic Maps] (In Japanese) Tokyo Kagaku Dojin (1997)
- Michal G. Biochemical Pathways Wiley (1999)
- Hove-Jensen B et al. Escherichia coli phnN, encoding ribose 1,5-bisphosphokinase activity (phosphoribosyl diphosphate forming): dual role in phosphonate degradation and NAD biosynthesis pathways. J Bacteriol 185:2793-801 (2003) doi:10.1128/JB.185.9.2793-2801.2003
- Orita I et al. The ribulose monophosphate pathway substitutes for the missing pentose phosphate pathway in the archaeon Thermococcus kodakaraensis. J Bacteriol 188:4698-704 (2006) doi:10.1128/JB.00492-06
- Kato N et al. The physiological role of the ribulose monophosphate pathway in bacteria and archaea. Biosci Biotechnol Biochem 70:10-21 (2006) doi:10.1271/bbb.70.10
- Kouril T et al. Unraveling the function of the two Entner-Doudoroff branches in the thermoacidophilic Crenarchaeon Sulfolobus solfataricus P2. FEBS J 280:1126-38 (2013) doi:10.1111/febs.12106
- Reher M and Schonheit P. Glyceraldehyde dehydrogenases from the thermoacidophilic euryarchaeota Picrophilus torridus and Thermoplasma acidophilum, key enzymes of the non-phosphorylative Entner-Doudoroff pathway, constitute a novel enzyme family within the aldehyde dehydrogenase superfamily. FEBS Lett 580:1198-204 (2006) doi:10.1016/j.febslet.2006.01.029
- Reher M et al. The nonphosphorylative Entner-Doudoroff pathway in the thermoacidophilic euryarchaeon Picrophilus torridus involves a novel 2-keto-3-deoxygluconate- specific aldolase. J Bacteriol 192:964-74 (2010) doi:10.1128/JB.01281-09
